A KEGG organism pathway
Organism: Pygoscelis adeliae (Adelie penguin) (Eukaryotes > Animals > Birds > other Neoaves)
Derived from the reference map by orthology, which does not show that the pathway is active here.
Only part of this genome's gene assignments is listed here.

## Reactions
* cis-4-Hydroxy-D-proline => 1-Pyrroline-4-hydroxy-2-carboxylate. cis-4-Hydroxy-D-proline + Oxygen <=> 1-Pyrroline-4-hydroxy-2-carboxylate + Hydrogen peroxide (R04221, EC 1.4.3.3). Catalysed by D-amino-acid oxidase: DAO (103925695).
* D-Ornithine => 5-Amino-2-oxopentanoic acid. D-Ornithine + H2O + Oxygen <=> 5-Amino-2-oxopentanoic acid + Ammonia + Hydrogen peroxide (R02457, EC 1.4.3.3). Catalysed by D-amino-acid oxidase: DAO.
* D-Arginine => 5-Guanidino-2-oxopentanoate. D-Arginine + H2O + Oxygen <=> 5-Guanidino-2-oxopentanoate + Ammonia + Hydrogen peroxide (R02923, EC 1.4.3.3). Catalysed by D-amino-acid oxidase: DAO.
* D-Aspartate => Oxaloacetate. D-Aspartate + H2O + Oxygen <=> Oxaloacetate + Ammonia + Hydrogen peroxide (R00359, EC 1.4.3.1). Catalysed by D-aspartate oxidase: DDO (103918974).
* D-Glutamine => D-Glutamate. D-Glutamine + H2O <=> D-Glutamate + Ammonia (R01579, EC 3.5.1.2). Catalysed by glutaminase: GLS (103925482).
* D-Glutamate => 5-Oxo-D-proline. D-Glutamate <=> 5-Oxo-D-proline + H2O (R01583, EC 4.2.1.48). Catalysed by D-glutamate cyclase: DGLUCY (103912999).
* L-Serine <=> D-Serine (R00589, EC 5.1.1.18). Catalysed by serine racemase: 103925570.
* D-Proline => 1-Pyrroline-2-carboxylate. D-Proline + Oxygen <=> 1-Pyrroline-2-carboxylate + Hydrogen peroxide (R02894, EC 1.4.3.3). Catalysed by D-amino-acid oxidase: DAO.

The pathway described above: D-Amino acid metabolism - Pygoscelis adeliae (Adelie penguin)
KEGG pathway padl00470
Class: Metabolism > Metabolism of other amino acids
